Pathway: ATP-dependent chromatin remodeling - Dendrobates tinctorius (dyeing poison frog)
KEGG pathway dtc03082
Organism: Dendrobates tinctorius (dyeing poison frog) (Eukaryotes > Animals > Amphibians > Anura)
Genes are placed on KEGG's reference pathway by orthology. The organism may not use every step.
Class: Genetic Information Processing > Chromosome

Genes
- POLE3 (141068233): DNA polymerase epsilon subunit 3 [K02326; EC 2.7.7.7]
- RUVBL1 (141088837): RuvB-like protein 1 [K04499; EC 5.6.2.4]
- UCHL5 (141087467): ubiquitin carboxyl-terminal hydrolase L5 [K05610; EC 3.4.19.12]
- 141052614: actin beta/gamma 1 [K05692]
- ACTB (141067720): actin beta/gamma 1 [K05692]
- ACTG1 (141073186): actin beta/gamma 1 [K05692]
- HDAC1 (141055043): histone deacetylase 1/2 [K06067; EC 3.5.1.98]
- HDAC2 (141089519): histone deacetylase 1/2 [K06067; EC 3.5.1.98]
- TRRAP (141047793): transformation/transcription domain-associated protein [K08874]
- YY1 (141092082): transcription factor YY [K09201]
- RBBP4 (141055051): histone-binding protein RBBP4 [K10752]
- 141057120: histone H2A type 1-like [K11251]
- 141057126: histone H2A type 1-like [K11251]
- 141057171: histone H2A type 1-like [K11251]
- 141078097: histone H2A type 1-like [K11251]
- 141083139: histone H2A type 1 [K11251]
- 141083145: histone H2A type 1 [K11251]
- KAT5 (141076041): histone acetyltransferase HTATIP [K11304; EC 2.3.1.48]
- 141060699: E1A-binding protein p400 [K11320; EC 5.6.2.-]
- EP400 (141060701): E1A-binding protein p400 [K11320; EC 5.6.2.-]
- BRD8 (141060610): bromodomain-containing protein 8 [K11321]
- EPC2 (141049302): enhancer of polycomb-like protein [K11322]
- EPC1 (141095593): enhancer of polycomb-like protein [K11322]
- DMAP1 (141048863): DNA methyltransferase 1-associated protein 1 [K11324]
- RUVBL2 (141085510): RuvB-like protein 2 [K11338; EC 5.6.2.3]
- MRGBP (141094898): MRG-binding protein [K11343]
- 141048366: methyl-CpG-binding domain protein 2 [K11590]
- SMARCA2 (141047531): SWI/SNF-related matrix-associated actin-dependent regulator of chromatin subfamily A member 2/4 [K11647; EC 5.6.2.-]
- SMARCA4 (141099302): SWI/SNF-related matrix-associated actin-dependent regulator of chromatin subfamily A member 2/4 [K11647; EC 5.6.2.-]
- SMARCB1 (141069526): SWI/SNF-related matrix-associated actin-dependent regulator of chromatin subfamily B member 1 [K11648]
- SMARCC1 (141054030): SWI/SNF-related matrix-associated actin-dependent regulator of chromatin subfamily C [K11649]
- 141078044: SWI/SNF-related matrix-associated actin-dependent regulator of chromatin subfamily C [K11649]
- SMARCD1 (141049566): SWI/SNF-related matrix-associated actin-dependent regulator of chromatin subfamily D [K11650]
- SMARCD3 (141054839): SWI/SNF-related matrix-associated actin-dependent regulator of chromatin subfamily D [K11650]
- SMARCD2 (141096017): SWI/SNF-related matrix-associated actin-dependent regulator of chromatin subfamily D [K11650]
- SMARCE1 (141086516): SWI/SNF-related matrix-associated actin-dependent regulator of chromatin subfamily E member 1 [K11651]
- 141096855: actin-like protein 6B [K11652]
- ARID1A (141076387): AT-rich interactive domain-containing protein 1 [K11653]
- ARID1B (141098165): AT-rich interactive domain-containing protein 1 [K11653]
- SMARCA5 (141052531): SWI/SNF-related matrix-associated actin-dependent regulator of chromatin subfamily A member 5 [K11654; EC 5.6.2.-]
- 141084830: bromodomain adjacent to zinc finger domain protein 1A [K11655]
- CHRAC1 (141101347): chromatin accessibility complex protein 1 [K11656]
- RSF1 (141051619): remodeling and spacing factor 1 [K11657]
- BAZ1B (141080504): bromodomain adjacent to zinc finger domain protein 1B [K11658]
- RBBP7 (141088152): histone-binding protein RBBP7 [K11659]
- MTA2 (141058402): metastasis-associated protein MTA [K11660]
- MTA1 (141082816): metastasis-associated protein MTA [K11660]
- SRCAP (141049661): helicase SRCAP/SWR1 [K11661; EC 5.6.2.-]
- ACTR6 (141060590): actin-related protein 6 [K11662]
- ZNHIT1 (141050279): zinc finger HIT domain-containing protein 1 [K11663]
- INO80 (141082755): chromatin-remodeling ATPase INO80 [K11665; EC 5.6.2.-]
- INO80C (141099738): INO80 complex subunit C [K11667]
- INO80D (141046989): INO80 complex subunit D [K11668]
- NFRKB (141085060): nuclear factor related to kappa-B-binding protein [K11671]
- ACTR5 (141059097): actin-related protein 5 [K11672]
- ACTR8 (141088213): actin-related protein 8 [K11673]
- MCRS1 (141076106): microspherule protein 1 [K11674]
- 141050921: SWI/SNF-related matrix-associated actin-dependent regulator of chromatin subfamily A member 1 [K11727; EC 5.6.2.-]
- PBRM1 (141088295): protein polybromo-1 [K11757]
- ARID2 (141058097): AT-rich interactive domain-containing protein 2 [K11765]
- DPF2 (141058315): zinc finger protein ubi-d4 [K13196]
- BAZ2A (141091356): bromodomain adjacent to zinc finger domain protein 2A [K15224]
- SS18 (141053770): protein SSXT [K15623]
- SS18L1 (141096097): protein SSXT [K15623]
- BRD9 (141099714): bromodomain-containing protein 9 [K22184]
- PHF10 (141054944): BRG1-associated factor 45A [K22197]
- DPF1 (141052102): zinc finger protein neuro-d4/cer-d4 [K22198]
- DPF3 (141056042): zinc finger protein neuro-d4/cer-d4 [K22198]
- GATAD2A (141058925): transcriptional repressor p66 [K23194]
- GATAD2B (141077886): transcriptional repressor p66 [K23194]
- PHF6 (141048109): PHD finger protein 6 [K23310]
- BCL7B (141080507): B-cell CLL/lymphoma 7 protein [K25605]
- BCL7A (141098330): B-cell CLL/lymphoma 7 protein [K25605]
- BICRA (141051965): BRD4-interacting chromatin-remodeling complex-associated protein [K25612]
- CECR2 (141048491): cat eye syndrome critical region protein 2 [K25830]
- CDK2AP1 (141098362): cyclin-dependent kinase 2-associated protein 1 [K26454]
